A KEGG organism pathway
Organism: Aerococcus sanguinicola (Prokaryotes > Bacteria > Bacilli > Aerococcus)
Projected from a reference pathway through KEGG orthologs, so not all of it need apply to this organism.

## Reactions
  1D-myo-Inositol 3-phosphate => myo-Inositol. 1D-myo-Inositol 3-phosphate + H2O <=> myo-Inositol + Orthophosphate (R01187, EC 3.1.3.25). Catalysed by myo-inositol-1(or 4)-monophosphatase: AWM72_02095.
  Inositol 1-phosphate => myo-Inositol. Inositol 1-phosphate + H2O <=> myo-Inositol + Orthophosphate (R01185, EC 3.1.3.25). Catalysed by myo-inositol-1(or 4)-monophosphatase: AWM72_02095.
  Glycerone phosphate => D-Glyceraldehyde 3-phosphate. D-Glyceraldehyde 3-phosphate <=> Glycerone phosphate (R01015, EC 5.3.1.1). Catalysed by triosephosphate isomerase (TIM): tpiA (AWM72_01685).
  myo-Inositol 4-phosphate => myo-Inositol. myo-Inositol 4-phosphate + H2O <=> myo-Inositol + Orthophosphate (R01186, EC 3.1.3.25). Catalysed by myo-inositol-1(or 4)-monophosphatase: AWM72_02095.

The pathway described above: Inositol phosphate metabolism - Aerococcus sanguinicola
KEGG pathway asan00562
Class: Metabolism > Carbohydrate metabolism
